pyrimidine deoxyribonucleotides de novo biosynthesis I

Organism: Zea mays
Source: MaizeCyc Gramene table (computationally predicted pathway/genome database)
The source copy stores no step order; order and directions below are inferred from shared metabolites.

Reaction steps:
1. UDP + a reduced thioredoxin => dUDP + an oxidized thioredoxin + H2O (EC 1.17.4.1; UDPREDUCT-RXN)
   enzyme: Ribonucleoside-diphosphate reductase, encoded by GBWI-62703, GBWI-51469, GBWI-61896, GBWI-78436
   enzyme: ribonucleoside-diphosphate reductase, encoded by GBWI-73741
2. ATP + dUDP => ADP + dUTP (EC 2.7.4.6; DUDPKIN-RXN)
   enzyme: Nucleoside-diphosphate kinase, encoded by GBWI-55384, GBWI-84308, GBWI-64228, GBWI-70523, GBWI-59965, GBWI-78758, GBWI-49291, GBWI-48844, GBWI-79613
   enzyme: nucleoside diphosphate kinase, encoded by GBWI-72772, GBWI-79657, GBWI-72770, GBWI-72764, GBWI-78174, GBWI-52807, GBWI-72767, GBWI-72765, GBWI-72768
3. dUTP + H2O => H+ + dUMP + diphosphate (EC 3.6.1.23, 3.6.1.9; DUTP-PYROP-RXN)
   enzyme: dUTP diphosphatase, encoded by GBWI-86946
4. a 5,10-methylenetetrahydrofolate + dUMP => dTMP + a 7,8-dihydrofolate (EC 2.1.1.45; THYMIDYLATESYN-RXN)
   enzyme: Thymidylate synthase, encoded by GBWI-84633, GBWI-70284, GBWI-81546, GBWI-69329
5. ATP + dTMP => ADP + dTDP (EC 2.7.4.12, 2.7.4.13, 2.7.4.9; DTMPKI-RXN)
   enzyme: thymidylate kinase, encoded by GBWI-72933, GBWI-59010, GBWI-80570
   enzyme: Uridine kinase, encoded by GBWI-68523, GBWI-71506
   enzyme: dTMP kinase, encoded by GBWI-70061, GBWI-61127, GBWI-61323, GBWI-61622, GBWI-84423, GBWI-81272
6. ATP + dTDP => ADP + dTTP (EC 2.7.4.6; DTDPKIN-RXN)
   enzyme: Nucleoside-diphosphate kinase, encoded by GBWI-55384, GBWI-84308, GBWI-64228, GBWI-70523, GBWI-59965, GBWI-78758, GBWI-49291, GBWI-48844, GBWI-79613
   enzyme: nucleoside diphosphate kinase, encoded by GBWI-72772, GBWI-79657, GBWI-72770, GBWI-72764, GBWI-78174, GBWI-52807, GBWI-72767, GBWI-72765, GBWI-72768
7. CDP + a reduced thioredoxin => dCDP + an oxidized thioredoxin + H2O (EC 1.17.4.1; CDPREDUCT-RXN)
   enzyme: Ribonucleoside-diphosphate reductase, encoded by GBWI-62703, GBWI-51469, GBWI-61896, GBWI-78436
   enzyme: ribonucleoside-diphosphate reductase, encoded by GBWI-73741
8. ATP + dCDP => ADP + dCTP (EC 2.7.4.6; DCDPKIN-RXN)
   enzyme: Nucleoside-diphosphate kinase, encoded by GBWI-55384, GBWI-84308, GBWI-64228, GBWI-70523, GBWI-59965, GBWI-78758, GBWI-49291, GBWI-48844, GBWI-79613
   enzyme: nucleoside diphosphate kinase, encoded by GBWI-72772, GBWI-79657, GBWI-72770, GBWI-72764, GBWI-78174, GBWI-52807, GBWI-72767, GBWI-72765, GBWI-72768

Genes (39): GBWI-62703, GBWI-51469, GBWI-73741, GBWI-61896, GBWI-78436, GBWI-55384, GBWI-84308, GBWI-72772, GBWI-79657, GBWI-72770, GBWI-72764, GBWI-78174, GBWI-52807, GBWI-64228, GBWI-70523, GBWI-59965, GBWI-78758, GBWI-49291, GBWI-72767, GBWI-48844, GBWI-72765, GBWI-72768, GBWI-79613, GBWI-86946, GBWI-84633, GBWI-70284, GBWI-81546, GBWI-69329, GBWI-72933, GBWI-68523, GBWI-70061, GBWI-59010, GBWI-80570, GBWI-61127, GBWI-61323, GBWI-61622, GBWI-71506, GBWI-84423, GBWI-81272

Identifier: PWY0-166
Pathway class: Pyrimidine Deoxyribonucleotide De Novo Biosynthesis
Evidence in the reference record: experimental

Summary (from the reference record of this pathway):
General background: The de novo biosynthesis of pyrimidine deoxyribonucleotides concerns the conversion and interconversion of the pyrimidine ribonucleotides, i.e. UDP and CDP (compare pyrimidine ribonucleotides interconversion) to their various deoxy derivatives. Pyrimidine deoxyribonucleotides are building stones of the DNA and are involved in many other cellular processes considered of vital importance for plant growth and development [PMID 16669783] [PMID 14977572]. About the pathway: Many of the enzymes involved in this pathway have not yet been characterized in Arabidopsis thaliana or in other plants in general. Insofar the pathway as a whole is not fully supported by the scientific literature. Some of the enzymes such as nucleoside-diphosphate kinases (NDK's) contributing to the depicted pathway may overlap functionally with other similar pathways. The AtNDK-2 participating in the modification of pyrimidine and purine nucleotides [PMID 12506203] [PMID 15465053] has been identified and characterized in Arabidopsis thaliana, however, the full biochemical scope in terms of suitable substrates and involvement in other biosyntheses still awaits further research. It has already been shown that NDK's influence phytochrome mediated growth and developmental processes [PMID 15561724], interact with mitogen-activated protein kinases (MAPKs) to mitigate environmental stress caused by reactive oxygen species (ROS) [PMID 12506203] and are involved in auxin-regulated processes [PMID 15927941]. The bi-functional dihydrofolat reductase (DHFR)/thymidylate synthase (TS) involved in the interconversion of dUMP and dTMP pyrimidines has been identified in Arabidopsis however its biochemically characterization remains to be carried out [PMID 8374616]. One of the enzymes committed to catalyze the first steps in this pathway, the interconversion of pyrimidines such as UDP and CDP to their deoxygenated form, i.e. ribonucleotide reductase (RNR - EC 1.17.4.1) has been found to form a heterodimer consisting of two R1 (large subunit) and two R2 (small subunit) components. The large subunit of RNR is encoded by a single gene in Arabidopsis [PMID 7821432] whereas the small subunit of RNR is encoded by a small gene family of three genes [PMID 16399800]. Both subunits have been isolated and characterized [PMID 17346262] and their molecular function to express ribonucleotide reductase activity demonstrated as a protein complex [PMID 10542051].
